L-threonine biosynthesis in Caballeronia arationis

Class: Amino-acid biosynthesis. Proteins placed by automatic annotation (unreviewed entries).

Sub-pathway: L-threonine from L-aspartate
Step 1 of 5: aspartate kinase (EC 2.7.2.4). Genes: SAMN05446927_5283 (A0A7Z7I9W6)
  L-aspartate + ATP = 4-phospho-L-aspartate + ADP [RHEA:23776]
Step 2 of 5: aspartate-semialdehyde dehydrogenase (EC 1.2.1.11). Genes: asd (SAMN05446927_2486, A0A7Z7I4Z6)
  L-aspartate 4-semialdehyde + phosphate + NADP(+) = 4-phospho-L-aspartate + NADPH + H(+) [RHEA:24284]
Step 4 of 5: homoserine kinase (EC 2.7.1.39). Genes: thrB (SAMN05446927_2530, A0A7Z7I693)
  L-homoserine + ATP = O-phospho-L-homoserine + ADP + H(+) [RHEA:13985]
Step 5 of 5: threonine synthase (EC 4.2.3.1). Genes: SAMN05446927_5061 (A0A7Z7I9E1)
  O-phospho-L-homoserine + H2O = L-threonine + phosphate [RHEA:10840]

Not placed at a step:
Other members. Genes: SAMN05446927_5062 (A0A7Z7IBZ2)
